Organism: Corynebacterium matruchotii ATCC 14266. Proteins placed by automatic annotation (unreviewed entries).

Sub-pathway: sn-glycerol 3-phosphate from glycerol
Step 1 of 1: glycerol kinase (EC 2.7.1.30). Genes: glpK (HMPREF0299_6352, E0DER7)
  glycerol + ATP = sn-glycerol 3-phosphate + ADP + H(+) [RHEA:21644]

Pathway: glycerol degradation via glycerol kinase pathway (polyol metabolism) in Corynebacterium matruchotii ATCC 14266.
